# Protein biosynthesis > organelle machinery > peptide deformylation > formylmethionine deformylase (PDF)

Organism: Schrenkiella parvula
Source: MapMan bin assignment (PLAZA 5.0)

Genes assigned to this bin (2):
- Sp1g13740
- Sp6g29380

Identifier: 17.7.6.1
Parent bin: Protein biosynthesis > organelle machinery > peptide deformylation
